Ubiquitin mediated proteolysis - Purpureocillium takamizusanense
KEGG pathway ptkz04120
Organism: Purpureocillium takamizusanense (Eukaryotes > Fungi > Ascomycetes > Sordariomycetes)
The steps and any description are KEGG's general ones. This genome's genes are matched to them by orthology.
Class: Genetic Information Processing > Folding, sorting and degradation

Genes
  ubi3 (JDV02_010849): ubiquitin-40S ribosomal protein S27a [K02977]
  UBA1_1 (JDV02_003278): E1 ubiquitin-activating enzyme [K03178; EC 6.2.1.45]
  AOS1 (JDV02_007366): E1 ubiquitin-activating enzyme [K10684; EC 6.2.1.45]
  UBA2 (JDV02_006063): E1 ubiquitin-activating enzyme [K10685; EC 6.2.1.45]
  uba3 (JDV02_001251): E1 ubiquitin-activating enzyme [K10686; EC 6.2.1.64]
  UBC2 (JDV02_007659): E2 ubiquitin-conjugating enzyme [K10573; EC 2.3.2.23]
  UBC11 (JDV02_009434): E2 ubiquitin-conjugating enzyme [K06688; EC 2.3.2.23]
  UBC4 (JDV02_003974): E2 ubiquitin-conjugating enzyme [K06689; EC 2.3.2.23]
  JDV02_007827: E2 ubiquitin-conjugating enzyme [K10575; EC 2.3.2.23]
  ubc7 (JDV02_004855): E2 ubiquitin-conjugating enzyme [K04555; EC 2.3.2.23]
  ubc8 (JDV02_004485): E2 ubiquitin-conjugating enzyme [K10576; EC 2.3.2.23]
  hus5 (JDV02_002333): SUMO conjugating enzyme Hus5 [K10577]
  JDV02_005387: E2 ubiquitin-conjugating enzyme [K10578; EC 2.3.2.23]
  UBC6 (JDV02_008606): E2 ubiquitin-conjugating enzyme [K04554; EC 2.3.2.23]
  ubc1 (JDV02_004227): E2 ubiquitin-conjugating enzyme [K04649; EC 2.3.2.23]
  UBC12 (JDV02_006808): NEDD8-conjugating protein ubc12 [K10579; EC 2.3.2.34]
  UBC35 (JDV02_009820): E2 ubiquitin-conjugating enzyme [K10580; EC 2.3.2.23]
  JDV02_004932: E2 ubiquitin-conjugating enzyme [K02207; EC 2.3.2.23]
  JDV02_001087: N-terminal E2 ubiquitin-conjugating enzyme [K10688; EC 2.3.2.23, 2.3.2.25]
  JDV02_001640: E2 ubiquitin-conjugating enzyme [K10585; EC 2.3.2.23]
  HUL5 (JDV02_008493): HECT-type E3 ubiquitin transferase [K10589; EC 2.3.2.26]
  UFD4 (JDV02_004392): HECT-type E3 ubiquitin transferase [K10590; EC 2.3.2.26]
  RSP5 (JDV02_002214): HECT-type E3 ubiquitin transferase [K10591; EC 2.3.2.26]
  TOM1 (JDV02_006342): HECT-type E3 ubiquitin transferase [K10592; EC 2.3.2.26]
  UFD2 (JDV02_010329): RING-type E3 ubiquitin transferase [K10597; EC 2.3.2.27]
  JDV02_000061: RING-type E3 ubiquitin transferase [K09561; EC 2.3.2.27]
  cyp8 (JDV02_000283): Peptidylprolyl isomerase [K10598; EC 5.2.1.8]
  JDV02_008759: RING-type E3 ubiquitin transferase [K10599; EC 2.3.2.27]
  pli1 (JDV02_002734): E3 SUMO-protein ligase pli1 [K04706; EC 2.3.2.-]
  HRD1 (JDV02_010188): RING-type E3 ubiquitin transferase [K10601; EC 2.3.2.27]
  HRT1 (JDV02_002716): Cullin-RING-type E3 NEDD8 transferase [K03868; EC 2.3.2.32]
  CDC53 (JDV02_007832): ubiquitin ligase (cullin) of SCF [K03347]
  SCON3 (JDV02_001038): E3 ubiquitin ligase complex SCF subunit scon-3 [K03094]
  JDV02_000566: uncharacterized protein [K03362]
  JDV02_002439: uncharacterized protein [K03362]
  CDC4 (JDV02_004332): SCF ubiquitin ligase complex subunit cdc4 [K03361]
  JDV02_007492: uncharacterized protein [K03361]
  JDV02_000587: uncharacterized protein [K10259]
  GRR1 (JDV02_004096): SCF ubiquitin ligase complex subunit [K03360]
  ELC1 (JDV02_006262): elongin C [K03872]
  JDV02_001226: uncharacterized protein [K03869]
  JDV02_007412: uncharacterized protein [K10609]
  JDV02_000152: uncharacterized protein [K10610]
  JDV02_006712: uncharacterized protein [K10570]
  APC11 (JDV02_009432): ubiquitin-protein ligase Anaphase Promoting Complex [K03358]
  JDV02_007074: uncharacterized protein [K03349]
  slp1 (JDV02_009287): WD repeat-containing protein slp1 [K03363]
  CDH1 (JDV02_010213): substrate-specific activator of APC-dependent proteolysis [K03364]
  APC1 (JDV02_003825): Anaphase-promoting complex subunit 1 [K03348]
  CDC27 (JDV02_007446): anaphase-promoting complex subunit cdc27 [K03350]
  JDV02_007510: uncharacterized protein [K03351]
  apc5 (JDV02_010142): APC5 protein [K03352]
  cut9 (JDV02_005027): anaphase-promoting complex subunit Cut9 [K03353]
  cut23 (JDV02_005085): Anaphase-promoting complex subunit 8 [K03355]
